Organism: Erigeron canadensis
Source: MapMan bin assignment (PLAZA 5.0)

Genes assigned to this bin (2):
- ECA240G0769
- ECA240G2265

MapMan bin: Nucleotide metabolism > purines > extracellular ATP > nucleoside hydrolase (NSH3)
Identifier: 6.1.6.4
Parent bin: Nucleotide metabolism > purines > extracellular ATP
